L-phenylalanine biosynthesis in Marivibrio halodurans

Class: Amino-acid biosynthesis. Proteins placed by automatic annotation (unreviewed entries).

Sub-pathway: phenylpyruvate from prephenate
Step 1 of 1: prephenate dehydratase (EC 4.2.1.51). Genes: KAJ83_13545 (A0A8J7S9R4)
  prephenate + H(+) = 3-phenylpyruvate + CO2 + H2O [RHEA:21648]
